Organism: Marchantia polymorpha
Source: MapMan bin assignment (MapMan store resource 538)

Genes assigned to this bin (1):
- mapoly0003s0019

MapMan bin: RNA biosynthesis > RNA polymerase II-dependent transcription > transcription co-activation > MEDIATOR complex > tail module > component MED2/MED29/MED32
Identifier: 15.3.4.4.3.1
Parent bin: RNA biosynthesis > RNA polymerase II-dependent transcription > transcription co-activation > MEDIATOR complex > tail module
